Path2Models BMID000000140432: Carbon fixation in photosynthetic organisms
Organism: Geobacillus kaustophilus (strain HTA426)
23 reactions and 36 genes.
The model assigns no subsystems; reactions are grouped by the KEGG pathway of their KEGG reaction, so a group may be only a fragment of its pathway. Arrows are two-way because the pipeline did not curate directions.

1. D-fructose-1,6-bisphosphate D-glyceraldehyde-3-phosphate-lyase (glycerone-phosphate-forming), EC 4.1.2.13
   D-fructofuranose 1,6-bisphosphate(4-) <-> D-glyceraldehyde 3-phosphate + glycerone phosphate  (intracellular)
   Genes: GK1886 or GK3386 or MetaCyc_GJO7_1974_MONOMER or MetaCyc_GJO7_3499_MONOMER

2. D-glyceraldehyde-3-phosphate:NAD+ oxidoreductase (phosphorylating), EC 1.2.1.12, 1.2.1.13, 1.2.1.59
   H(+) + NADH(2-) + 3-phosphonato-D-glyceroyl phosphate(4-) <-> D-glyceraldehyde 3-phosphate + NAD(+) + phosphate  (intracellular)
   Genes: GK2726 or GK3058 or MetaCyc_GJO7_2821_MONOMER or MetaCyc_GJO7_3170_MONOMER

3. D-glyceraldehyde-3-phosphate aldose-ketose-isomerase, EC 5.3.1.1
   glycerone phosphate <-> D-glyceraldehyde 3-phosphate  (intracellular)
   Genes: GK3056 or MetaCyc_GJO7_3168_MONOMER

4. Sedoheptulose-7-phosphate:D-glyceraldehyde-3-phosphate glycolaldehyde transferase, EC 2.2.1.1
   sedoheptulose 7-phosphate(2-) + D-glyceraldehyde 3-phosphate <-> D-xylulose 5-phosphate(2-) + D-ribose 5-phosphate  (intracellular)
   Genes: GK1332 or MetaCyc_GJO7_1407_MONOMER

5. D-ribose-5-phosphate aldose-ketose-isomerase, EC 5.3.1.20, 5.3.1.6
   D-ribulose 5-phosphate(2-) <-> D-ribose 5-phosphate  (intracellular)
   Genes: GK3371 or MetaCyc_GJO7_3484_MONOMER

6. D-Ribulose-5-phosphate 3-epimerase, EC 5.1.3.1
   D-xylulose 5-phosphate(2-) <-> D-ribulose 5-phosphate(2-)  (intracellular)
   Genes: GK1178 or MetaCyc_GJO7_1253_MONOMER

7. ATP:D-ribulose-5-phosphate 1-phosphotransferase, EC 2.7.1.19
   H(+) + D-ribulose 1,5-bisphosphate(4-) + ADP <-> D-ribulose 5-phosphate(2-) + ATP  (intracellular)

8. D-Fructose 6-phosphate:D-glyceraldehyde-3-phosphate glycolaldehyde transferase, EC 2.2.1.1
   D-xylulose 5-phosphate(2-) + D-erythrose 4-phosphate(2-) <-> D-glyceraldehyde 3-phosphate + beta-D-fructofuranose 6-phosphate(2-)  (intracellular)
   Genes: GK1332 or MetaCyc_GJO7_1407_MONOMER

9. D-glyceraldehyde-3-phosphate:NADP+ oxidoreductase (phosphorylating), EC 1.2.1.13, 1.2.1.59
   H(+) + 3-phosphonato-D-glyceroyl phosphate(4-) + NADPH <-> NADP(+) + D-glyceraldehyde 3-phosphate + phosphate  (intracellular)
   Genes: GK2726 or GK3058 or MetaCyc_GJO7_3170_MONOMER

10. D-Xylulose 5-phosphate D-glyceraldehyde-3-phosphate-lyase (adding phosphate; acetyl-phosphate-forming), EC 4.1.2.22, 4.1.2.9
   H2O + acetyl phosphate(2-) + D-glyceraldehyde 3-phosphate <-> D-xylulose 5-phosphate(2-) + phosphate  (intracellular)

11. (S)-malate:NADP+ oxidoreductase, EC 1.1.1.299, 1.1.1.82
   H(+) + oxaloacetate + NADPH <-> NADP(+) + (S)-malate  (intracellular)
   Genes: GK2734

12. (S)-malate:NAD+ oxidoreductase, EC 1.1.1.299, 1.1.1.37, 1.1.1.38
   H(+) + NADH(2-) + oxaloacetate <-> NAD(+) + (S)-malate  (intracellular)
   Genes: GK2734 or MetaCyc_GJO7_2829_MONOMER

13. (S)-malate:NAD+ oxidoreductase (decarboxylating), EC 1.1.1.38, 1.1.1.39, 1.1.1.40, 4.1.1.3
   NAD(+) + (S)-malate <-> NADH(2-) + CO(2) + pyruvate  (intracellular)
   Genes: GK1440 or GK1534 or MetaCyc_GJO7_1516_MONOMER or MetaCyc_GJO7_1610_MONOMER

14. ATP:oxaloacetate carboxy-lyase (transphosphorylating;phosphoenolpyruvate-forming), EC 4.1.1.49
   CO(2) + ADP + phosphoenolpyruvate <-> ATP + oxaloacetate  (intracellular)
   Genes: GK2850 or MetaCyc_GJO7_2945_MONOMER

15. L-Aspartate:2-oxoglutarate aminotransferase, EC 2.6.1.1
   oxaloacetate + L-glutamate <-> 2-oxoglutarate + L-aspartate(1-)  (intracellular)
   Genes: GK2172 or MetaCyc_GJO7_423_MONOMER or MetaCyc_GJO7_1866_MONOMER or MetaCyc_GJO7_2267_MONOMER

16. L-Alanine:2-oxoglutarate aminotransferase, EC 2.6.1.2
   pyruvate + L-glutamate <-> 2-oxoglutarate + L-alanine zwitterion  (intracellular)
   Genes: GK2752 or GK3448

17. phosphate:oxaloacetate carboxy-lyase (adding phosphate;phosphoenolpyruvate-forming), EC 4.1.1.31
   H(+) + oxaloacetate + phosphate <-> CO(2) + H2O + phosphoenolpyruvate  (intracellular)
   Genes: GK2850

18. 3-phospho-D-glycerate carboxy-lyase (dimerizing; D-ribulose-1,5-bisphosphate-forming), EC 4.1.1.39
   2 H(+) + 2 3-phospho-D-glycerate <-> D-ribulose 1,5-bisphosphate(4-) + CO(2) + H2O  (intracellular)
   Genes: MetaCyc_GJO7_1028_MONOMER

19. (S)-Malate:NADP+ oxidoreductase(oxaloacetate-decarboxylating), EC 1.1.1.38, 1.1.1.39, 1.1.1.40, 4.1.1.3
   CO(2) + pyruvate + NADPH <-> NADP(+) + (S)-malate  (intracellular)
   Genes: MetaCyc_GJO7_1516_MONOMER

20. D-Fructose-1,6-bisphosphate 1-phosphohydrolase, EC 3.1.3.11
   H2O + D-fructofuranose 1,6-bisphosphate(4-) <-> beta-D-fructofuranose 6-phosphate(2-) + phosphate  (intracellular)
   Genes: GK3383 or GK2740 or MetaCyc_GJO7_3496_MONOMER

21. Sedoheptulose 1,7-bisphosphate D-glyceraldehyde-3-phosphate-lyase, EC 4.1.2.-, 4.1.2.13
   D-erythrose 4-phosphate(2-) + glycerone phosphate <-> sedoheptulose 1,7-bisphosphate(4-)  (intracellular)
   Genes: GK1886 or GK3386 or MetaCyc_GJO7_1974_MONOMER

22. Sedoheptulose 1,7-bisphosphate 1-phosphohydrolase, EC 3.1.3.11, 3.1.3.37
   sedoheptulose 7-phosphate(2-) + phosphate <-> sedoheptulose 1,7-bisphosphate(4-) + H2O  (intracellular)
   Genes: MetaCyc_GJO7_3496_MONOMER

23. ATP:3-phospho-D-glycerate 1-phosphotransferase, EC 2.7.2.3
   3-phosphonato-D-glyceroyl phosphate(4-) + ADP <-> 3-phospho-D-glycerate + ATP  (intracellular)
   Genes: GK3057 or MetaCyc_GJO7_3169_MONOMER